Pathway: Aminoacyl-tRNA biosynthesis - Blastococcus montanus
KEGG pathway bmon00970
Organism: Blastococcus montanus (Prokaryotes > Bacteria > Actinomycetota > Blastococcus)
Projected from a reference pathway through KEGG orthologs, so not all of it need apply to this organism.
Only part of this genome's gene assignments is listed here.
Class: Genetic Information Processing > Translation

Reactions
  L-Tyrosine => L-Tyrosyl-tRNA(Tyr). ATP + L-Tyrosine + tRNA(Tyr) <=> AMP + Diphosphate + L-Tyrosyl-tRNA(Tyr) (R02918, EC 6.1.1.1). Catalysed by tyrosyl-tRNA synthetase: tyrS (ABDB74_09190).
  L-Alanine => L-Alanyl-tRNA. ATP + L-Alanine + tRNA(Ala) <=> AMP + Diphosphate + L-Alanyl-tRNA (R03038, EC 6.1.1.7). Catalysed by alanyl-tRNA synthetase: alaS (ABDB74_08485).
  L-Arginine => L-Arginyl-tRNA(Arg). ATP + L-Arginine + tRNA(Arg) <=> AMP + Diphosphate + L-Arginyl-tRNA(Arg) (R03646, EC 6.1.1.19). Catalysed by arginyl-tRNA synthetase: argS (ABDB74_16300).
  L-Asparaginyl-tRNA(Asn) => L-Aspartyl-tRNA(Asn). L-Asparaginyl-tRNA(Asn) + L-Glutamate + Orthophosphate + ADP <=> L-Aspartyl-tRNA(Asn) + L-Glutamine + ATP + H2O (R04212, EC 6.3.5.6). Catalysed by aspartyl-tRNA(Asn)/glutamyl-tRNA(Gln) amidotransferase subunit A: gatA (ABDB74_15900); aspartyl-tRNA(Asn)/glutamyl-tRNA(Gln) amidotransferase subunit B: gatB (ABDB74_15890); aspartyl-tRNA(Asn)/glutamyl-tRNA(Gln) amidotransferase subunit C: gatC (ABDB74_15905).
  L-Cysteine => L-Cysteinyl-tRNA(Cys). ATP + L-Cysteine + tRNA(Cys) <=> AMP + Diphosphate + L-Cysteinyl-tRNA(Cys) (R03650, EC 6.1.1.16). Catalysed by cysteinyl-tRNA synthetase: cysS (ABDB74_02580).
  Glutaminyl-tRNA => L-Glutamyl-tRNA(Gln). Glutaminyl-tRNA + L-Glutamate + Orthophosphate + ADP <=> L-Glutamyl-tRNA(Gln) + L-Glutamine + ATP + H2O (R03905, EC 6.3.5.7). Catalysed by aspartyl-tRNA(Asn)/glutamyl-tRNA(Gln) amidotransferase subunit A: gatA; aspartyl-tRNA(Asn)/glutamyl-tRNA(Gln) amidotransferase subunit B: gatB; aspartyl-tRNA(Asn)/glutamyl-tRNA(Gln) amidotransferase subunit C: gatC.
  Glycine => Glycyl-tRNA(Gly). ATP + Glycine + tRNA(Gly) <=> AMP + Diphosphate + Glycyl-tRNA(Gly) (R03654, EC 6.1.1.14). Catalysed by glycyl-tRNA synthetase: ABDB74_06595.
  L-Histidine => L-Histidyl-tRNA(His). ATP + L-Histidine + tRNA(His) <=> AMP + Diphosphate + L-Histidyl-tRNA(His) (R03655, EC 6.1.1.21). Catalysed by histidyl-tRNA synthetase: hisS (ABDB74_08440).
  L-Isoleucine => L-Isoleucyl-tRNA(Ile). ATP + L-Isoleucine + tRNA(Ile) <=> AMP + Diphosphate + L-Isoleucyl-tRNA(Ile) (R03656, EC 6.1.1.5). Catalysed by isoleucyl-tRNA synthetase: ileS (ABDB74_07955).
  L-Leucine => L-Leucyl-tRNA. ATP + L-Leucine + tRNA(Leu) <=> AMP + Diphosphate + L-Leucyl-tRNA (R03657, EC 6.1.1.4). Catalysed by leucyl-tRNA synthetase: leuS (ABDB74_07380).
  L-Lysine => L-Lysyl-tRNA. ATP + L-Lysine + tRNA(Lys) <=> AMP + Diphosphate + L-Lysyl-tRNA (R03658, EC 6.1.1.6). Catalysed by lysyl-tRNA synthetase, class II: lysX (ABDB74_02520).
  L-Methionine => L-Methionyl-tRNA. ATP + L-Methionine + tRNA(Met) <=> AMP + Diphosphate + L-Methionyl-tRNA (R03659, EC 6.1.1.10). Catalysed by methionyl-tRNA synthetase: metG (ABDB74_03220).
  L-Methionyl-tRNA + 10-Formyltetrahydrofolate <=> Tetrahydrofolate + N-Formylmethionyl-tRNA (R03940, EC 2.1.2.9). Catalysed by methionyl-tRNA formyltransferase: fmt (ABDB74_08665).
  L-Phenylalanine => L-Phenylalanyl-tRNA(Phe). ATP + L-Phenylalanine + tRNA(Phe) <=> AMP + Diphosphate + L-Phenylalanyl-tRNA(Phe) (R03660, EC 6.1.1.20). Catalysed by phenylalanyl-tRNA synthetase alpha chain: pheS (ABDB74_09105); phenylalanyl-tRNA synthetase beta chain: pheT (ABDB74_09110).
  L-Proline => L-Prolyl-tRNA(Pro). ATP + L-Proline + tRNA(Pro) <=> AMP + Diphosphate + L-Prolyl-tRNA(Pro) (R03661, EC 6.1.1.15). Catalysed by prolyl-tRNA synthetase: ABDB74_15535.
  L-Serine => L-Seryl-tRNA(Ser). ATP + L-Serine + tRNA(Ser) <=> AMP + Diphosphate + L-Seryl-tRNA(Ser) (R03662, EC 6.1.1.11). Catalysed by seryl-tRNA synthetase: serS (ABDB74_01195).
  L-Threonine => L-Threonyl-tRNA(Thr). ATP + L-Threonine + tRNA(Thr) <=> AMP + Diphosphate + L-Threonyl-tRNA(Thr) (R03663, EC 6.1.1.3). Catalysed by threonyl-tRNA synthetase: thrS (ABDB74_08340).
  L-Tryptophan => L-Tryptophanyl-tRNA(Trp). ATP + L-Tryptophan + tRNA(Trp) <=> AMP + Diphosphate + L-Tryptophanyl-tRNA(Trp) (R03664, EC 6.1.1.2). Catalysed by tryptophanyl-tRNA synthetase: trpS (ABDB74_17605).
  L-Valine => L-Valyl-tRNA(Val). ATP + L-Valine + tRNA(Val) <=> AMP + Diphosphate + L-Valyl-tRNA(Val) (R03665, EC 6.1.1.9). Catalysed by valyl-tRNA synthetase: valS (ABDB74_06215).
  L-Aspartate => L-Aspartyl-tRNA(Asp). tRNA(Asp) + L-Aspartate + ATP <=> L-Aspartyl-tRNA(Asp) + Diphosphate + AMP (R05577, EC 6.1.1.12). Catalysed by aspartyl-tRNA synthetase: aspS (ABDB74_08450).
  L-Glutamate => L-Glutamyl-tRNA(Glu). tRNA(Glu) + L-Glutamate + ATP <=> L-Glutamyl-tRNA(Glu) + Diphosphate + AMP (R05578, EC 6.1.1.17). Catalysed by glutamyl-tRNA synthetase: gltX (ABDB74_15795).
  L-Serine => L-Seryl-tRNA(Sec). ATP + L-Serine + tRNA(Sec) <=> AMP + Diphosphate + L-Seryl-tRNA(Sec) (R08218, EC 6.1.1.11). Catalysed by seryl-tRNA synthetase: serS.
  L-Seryl-tRNA(Sec) => L-Selenocysteinyl-tRNA(Sec). L-Seryl-tRNA(Sec) + Selenophosphoric acid <=> L-Selenocysteinyl-tRNA(Sec) + Orthophosphate (R08219, EC 2.9.1.1). Catalysed by L-seryl-tRNA(Ser) seleniumtransferase: selA (ABDB74_06415).

Other genes on the map
  ABDB74_18995: tRNA-Asp [K14221]
  ABDB74_18175: tRNA-Trp [K14235]
  ABDB74_18220: tRNA-Tyr [K14236]
